DTDP-L-rhamnose biosynthesis in Levilactobacillus acidifarinae DSM 19394 = JCM 15949

Class: Carbohydrate biosynthesis. Proteins placed by automatic annotation (unreviewed entries).

Member: dTDP-4-dehydrorhamnose 3,5-epimerase (EC 5.1.3.13). Genes: FD25_GL001641 (A0A0R1LHB9)
  dTDP-4-dehydro-6-deoxy-alpha-D-glucose = dTDP-4-dehydro-beta-L-rhamnose [RHEA:16969]
Other members. Genes: FD25_GL001643 (A0A0R1LQK0)
